# Methane metabolism - Halorubrum ruber
KEGG pathway hss00680
Organism: Halorubrum ruber (Prokaryotes > Archaea > Methanobacteriota > Halorubrum)
The steps and any description are KEGG's general ones. This genome's genes are matched to them by orthology.
Class: Metabolism > Energy metabolism

F420 biosynthesis, archaea (module M00378, complete in this genome)
Step 1: 5-Amino-6-(1-D-ribitylamino)uracil => 5-Amino-5-(4-hydroxybenzyl)-6-(D-ribitylimino)-5,6-dihydrouracil. 5-Amino-6-(1-D-ribitylamino)uracil + L-Tyrosine + S-Adenosyl-L-methionine <=> 5-Amino-5-(4-hydroxybenzyl)-6-(D-ribitylimino)-5,6-dihydrouracil + Iminoglycine + L-Methionine + 5'-Deoxyadenosine (R12161, EC 2.5.1.147). Catalysed by 5-amino-6-(D-ribitylamino)uracil---L-tyrosine 4-hydroxyphenyl transferase: cofH (J7656_05370).
Step 2: 5-Amino-5-(4-hydroxybenzyl)-6-(D-ribitylimino)-5,6-dihydrouracil => 7,8-Didemethyl-8-hydroxy-5-deazariboflavin. 5-Amino-5-(4-hydroxybenzyl)-6-(D-ribitylimino)-5,6-dihydrouracil + S-Adenosyl-L-methionine <=> 7,8-Didemethyl-8-hydroxy-5-deazariboflavin + Ammonia + L-Methionine + 5'-Deoxyadenosine (R12162, EC 4.3.1.32). Catalysed by 7,8-didemethyl-8-hydroxy-5-deazariboflavin synthase: cofG (J7656_06505).
Step 3: New starting compound: (2S)-2-Phospholactate => (2S)-Lactyl-2-diphospho-5'-guanosine. (2S)-2-Phospholactate + GTP <=> (2S)-Lactyl-2-diphospho-5'-guanosine + Diphosphate (R09397, EC 2.7.7.68). Catalysed by 2-phospho-L-lactate/phosphoenolpyruvate guanylyltransferase: cofC (J7656_06495).
Step 4: (2S)-Lactyl-2-diphospho-5'-guanosine + 7,8-Didemethyl-8-hydroxy-5-deazariboflavin => Coenzyme F420-0. 7,8-Didemethyl-8-hydroxy-5-deazariboflavin + (2S)-Lactyl-2-diphospho-5'-guanosine <=> Coenzyme F420-0 + GMP (R09398, EC 2.7.8.28). Catalysed by LPPG:FO 2-phospho-L-lactate transferase: J7656_03315.
Step 5: Coenzyme F420-0 => Coenzyme F420-1. Coenzyme F420-0 + GTP + L-Glutamate <=> Coenzyme F420-1 + GDP + Orthophosphate (R09399, EC 6.3.2.31). Catalysed by coenzyme F420-0:L-glutamate ligase / coenzyme F420-1:gamma-L-glutamate ligase: J7656_06820.
Step 6: Coenzyme F420-1 => Coenzyme F420. Coenzyme F420-1 + GTP + L-Glutamate <=> Coenzyme F420 + GDP + Orthophosphate (R09400, EC 6.3.2.34). Catalysed by coenzyme F420-0:L-glutamate ligase / coenzyme F420-1:gamma-L-glutamate ligase: J7656_06820.

Formaldehyde assimilation, serine pathway (module M00346, partly present)
Step 1: Glycine => L-Serine. 5,10-Methylenetetrahydrofolate + Glycine + H2O <=> Tetrahydrofolate + L-Serine (R00945, EC 2.1.2.1). Catalysed by glycine hydroxymethyltransferase: J7656_03885.
Step 2: L-Serine => Hydroxypyruvate. L-Serine + Glyoxylate <=> Hydroxypyruvate + Glycine (R00588, EC 2.6.1.45). Catalysed by alanine-glyoxylate transaminase / serine-glyoxylate transaminase / serine-pyruvate transaminase: J7656_09415.
Step 3: Hydroxypyruvate => D-Glycerate. Reaction R01388. No gene is listed for this step.
Step 4: D-Glycerate => 2-Phospho-D-glycerate. D-Glycerate + ATP <=> 2-Phospho-D-glycerate + ADP (R08572, EC 2.7.1.165). Catalysed by glycerate 2-kinase: J7656_14055.
Step 5: 2-Phospho-D-glycerate <=> Phosphoenolpyruvate. Reaction R00658. No gene is listed for this step.
Step 6: Phosphoenolpyruvate => Oxaloacetate. Orthophosphate + Oxaloacetate <=> H2O + Phosphoenolpyruvate + CO2 (R00345, EC 4.1.1.31). Catalysed by phosphoenolpyruvate carboxylase: ppc (J7656_03420).
Step 7: Oxaloacetate => (S)-Malate. (S)-Malate + NAD+ <=> Oxaloacetate + NADH + H+ (R00342, EC 1.1.1.37). Catalysed by malate dehydrogenase: J7656_01570.
Step 8: (S)-Malate => L-Malyl-CoA. Reaction R01256. No gene is listed for this step.
Step 9: L-Malyl-CoA => Glyoxylate. Reaction R00473. No gene is listed for this step.
Step 10: Glyoxylate => Glycine. Reaction R00588 (J7656_09415), as in step 2 of module M00346.

Serine biosynthesis, glycerate-3P => serine (module M00020, partly present)
Step 1: 3-Phospho-D-glycerate => 3-Phosphonooxypyruvate. 3-Phospho-D-glycerate + NAD+ <=> 3-Phosphonooxypyruvate + NADH + H+ (R01513, EC 1.1.1.95). Catalysed by D-3-phosphoglycerate dehydrogenase / 2-oxoglutarate reductase: serA (J7656_01510), J7656_13640.
Step 2: 3-Phosphonooxypyruvate => O-Phospho-L-serine. Reaction R04173. No gene is listed for this step.
Step 3: O-Phospho-L-serine => L-Serine. O-Phospho-L-serine + H2O <=> L-Serine + Orthophosphate (R00582, EC 3.1.3.3). Catalysed by phosphoserine phosphatase: serB (J7656_01750).

Further reactions
5-Formyl-5,6,7,8-tetrahydromethanopterin <=> 5,10-Methenyltetrahydromethanopterin. 5,10-Methenyltetrahydromethanopterin + H2O <=> 5-Formyl-5,6,7,8-tetrahydromethanopterin + H+ (R03464, EC 3.5.4.27). Catalysed by methenyltetrahydromethanopterin cyclohydrolase: J7656_08315.
5,10-Methylenetetrahydromethanopterin => 5-Methyl-5,6,7,8-tetrahydromethanopterin. 5,10-Methylenetetrahydromethanopterin + Reduced coenzyme F420 <=> 5-Methyl-5,6,7,8-tetrahydromethanopterin + Coenzyme F420 (R04464, EC 1.5.98.2). Catalysed by 5,10-methylenetetrahydromethanopterin reductase: J7656_06825.
Coenzyme M 7-mercaptoheptanoylthreonine-phosphate heterodisulfide => Coenzyme B + Coenzyme M. Coenzyme B + Coenzyme M + 2 Reduced ferredoxin + 2 CO2 + 2 H+ <=> Coenzyme M 7-mercaptoheptanoylthreonine-phosphate heterodisulfide + 2 Oxidized ferredoxin + 2 Formate (R11944, EC 1.8.98.6). Catalysed by formate dehydrogenase (coenzyme F420) alpha subunit: fdhF (J7656_05930), fdhF (J7656_13980).
Acetate <=> Acetyl-CoA. ATP + Acetate + CoA <=> AMP + Diphosphate + Acetyl-CoA (R00235, EC 6.2.1.1). Catalysed by acetyl-CoA synthetase: J7656_08355, acs (J7656_08820).
L-Tyrosine => Tyramine. L-Tyrosine <=> Tyramine + CO2 (R00736, EC 4.1.1.25). Catalysed by tyrosine decarboxylase / aspartate 1-decarboxylase: mfnA (J7656_12790).
(2R)-3-Sulfolactate => 3-Sulfopyruvate. (2R)-3-Sulfolactate + NAD+ <=> 3-Sulfopyruvate + NADH + H+ (R07136, EC 1.1.1.37). Catalysed by malate dehydrogenase: J7656_01570.
Glycerone phosphate <=> D-Fructose 1,6-bisphosphate. D-Fructose 1,6-bisphosphate <=> Glycerone phosphate + D-Glyceraldehyde 3-phosphate (R01068, EC 4.1.2.13). Catalysed by fructose-bisphosphate aldolase, class I: J7656_02850; fructose-bisphosphate aldolase / 2-amino-3,7-dideoxy-D-threo-hept-6-ulosonate synthase: J7656_08775.
D-Fructose 1,6-bisphosphate => D-Fructose 6-phosphate. D-Fructose 1,6-bisphosphate + H2O <=> D-Fructose 6-phosphate + Orthophosphate (R00762, EC 3.1.3.11). Catalysed by fructose-1,6-bisphosphatase I: J7656_02855.
L-Serine => 5,10-Methylenetetrahydromethanopterin. L-Serine + 5,6,7,8-Tetrahydromethanopterin <=> 5,10-Methylenetetrahydromethanopterin + Glycine + H2O (R09099, EC 2.1.2.1). Catalysed by glycine hydroxymethyltransferase: J7656_03885.
2-Phospho-D-glycerate <=> 3-Phospho-D-glycerate (R01518, EC 5.4.2.12). Catalysed by 2,3-bisphosphoglycerate-independent phosphoglycerate mutase: gpmI (J7656_06675).
Phosphoenolpyruvate => Enolpyruvoyl-2-diphospho-5'-guanosine. Phosphoenolpyruvate + GTP <=> Enolpyruvoyl-2-diphospho-5'-guanosine + Diphosphate (R12646, EC 2.7.7.105). Catalysed by 2-phospho-L-lactate/phosphoenolpyruvate guanylyltransferase: cofC.
Enolpyruvoyl-2-diphospho-5'-guanosine + 7,8-Didemethyl-8-hydroxy-5-deazariboflavin => Dehydro coenzyme F420-0. Enolpyruvoyl-2-diphospho-5'-guanosine + 7,8-Didemethyl-8-hydroxy-5-deazariboflavin <=> GMP + Dehydro coenzyme F420-0 (R12648, EC 2.7.8.28). Catalysed by LPPG:FO 2-phospho-L-lactate transferase: J7656_03315.
Formate => CO2. Formate + Coenzyme F420 <=> CO2 + Reduced coenzyme F420 (R10797, EC 1.17.98.3). Catalysed by formate dehydrogenase (coenzyme F420) alpha subunit: fdhF.
Acetyl-CoA => Pyruvate. 2 Reduced ferredoxin + Acetyl-CoA + CO2 + 2 H+ <=> 2 Oxidized ferredoxin + Pyruvate + CoA (R01196, EC 1.2.7.1). Catalysed by pyruvate ferredoxin oxidoreductase alpha subunit: J7656_11940; pyruvate ferredoxin oxidoreductase beta subunit: J7656_11945.
Pyruvate => Phosphoenolpyruvate. ATP + Pyruvate + H2O <=> AMP + Phosphoenolpyruvate + Orthophosphate (R00199, EC 2.7.9.2). Catalysed by pyruvate, water dikinase: ppsA (J7656_12785).
Formaldehyde => Formate. Formaldehyde + NAD+ + H2O <=> Formate + NADH + H+ (R00604, EC 1.2.1.46). Catalysed by glutathione-independent formaldehyde dehydrogenase: J7656_05940.

Modules complete in this genome
F420 biosynthesis, archaea (M00378)
